Organism: Mobilicoccus pelagius NBRC 104925. Proteins placed by automatic annotation (unreviewed entries).

Sub-pathway: protein N(6)-(lipoyl)lysine from octanoyl-[acyl-carrier-protein]
Step 1 of 2: lipoyl(octanoyl) transferase (EC 2.3.1.181). Genes: lipB (MOPEL_029_01350, H5UQ48)
  octanoyl-[ACP] + L-lysyl-[protein] = N(6)-octanoyl-L-lysyl-[protein] + holo-[ACP] + H(+) [RHEA:17665]
Step 2 of 2: lipoyl synthase (EC 2.8.1.8). Genes: lipA (MOPEL_029_01340, H5UQ47)
  [[Fe-S] cluster scaffold protein carrying a second [4Fe-4S](2+) cluster] + N(6)-octanoyl-L-lysyl-[protein] + 2 oxidized [2Fe-2S]-[ferredoxin] + 2 S-adenosyl-L-methionine + 4 H(+) = [[Fe-S] cluster scaffold protein] + N(6)-[(R)-dihydrolipoyl]-L-lysyl-[protein] + 4 Fe(3+) + 2 hydrogen sulfide + 2 5'-deoxyadenosine + 2 L-methionine + 2 reduced [2Fe-2S]-[ferredoxin] [RHEA:16585]

Pathway: protein lipoylation via endogenous pathway (protein modification) in Mobilicoccus pelagius NBRC 104925.
